Pathway: Arginine and proline metabolism - Mycobacteroides abscessus subsp. massiliense CCUG 48898 = JCM 15300
KEGG pathway mabl00330
Organism: Mycobacteroides abscessus subsp. massiliense CCUG 48898 = JCM 15300 (Prokaryotes > Bacteria > Actinomycetota > Mycobacteroides)
The steps and any description are KEGG's general ones. This genome's genes are matched to them by orthology.
Class: Metabolism > Amino acid metabolism

Proline metabolism (module M00972, complete in this genome)
1. L-Ornithine <=> L-Glutamate 5-semialdehyde. L-Ornithine + 2-Oxoglutarate <=> L-Glutamate 5-semialdehyde + L-Glutamate (R00667, EC 2.6.1.13). Catalysed by ornithine--oxo-acid transaminase: MMASJCM_3857.
2. L-Glutamate 5-semialdehyde <=> (S)-1-Pyrroline-5-carboxylate. L-Glutamate 5-semialdehyde <=> (S)-1-Pyrroline-5-carboxylate + H2O (R03314). Non-enzymatic.
3. (S)-1-Pyrroline-5-carboxylate <=> L-Proline. L-Proline + NAD+ <=> (S)-1-Pyrroline-5-carboxylate + NADH + H+ (R01248, EC 1.5.1.2). Catalysed by pyrroline-5-carboxylate reductase: MMASJCM_4088. Alternatively: L-Proline + NADP+ <=> (S)-1-Pyrroline-5-carboxylate + NADPH + H+ (R01251, EC 1.5.1.2). Catalysed by pyrroline-5-carboxylate reductase: MMASJCM_4088.
4. L-Proline => (S)-1-Pyrroline-5-carboxylate. L-Proline + Quinone <=> (S)-1-Pyrroline-5-carboxylate + Hydroquinone (R01253, EC 1.5.5.2). Catalysed by proline dehydrogenase: MMASJCM_1359.

Proline biosynthesis, glutamate => proline (module M00015, complete in this genome)
1. L-Glutamate => L-Glutamyl 5-phosphate. ATP + L-Glutamate <=> ADP + L-Glutamyl 5-phosphate (R00239, EC 2.7.2.11). Catalysed by glutamate 5-kinase: MMASJCM_1635.
2. L-Glutamyl 5-phosphate => L-Glutamate 5-semialdehyde. L-Glutamate 5-semialdehyde + Orthophosphate + NADP+ <=> L-Glutamyl 5-phosphate + NADPH + H+ (R03313, EC 1.2.1.41). Catalysed by glutamate-5-semialdehyde dehydrogenase: MMASJCM_1640.
3. L-Glutamate 5-semialdehyde <=> (S)-1-Pyrroline-5-carboxylate. L-Glutamate 5-semialdehyde <=> (S)-1-Pyrroline-5-carboxylate + H2O (R03314). Non-enzymatic.
4. (S)-1-Pyrroline-5-carboxylate <=> L-Proline. Reaction R01251 (MMASJCM_4088), as in step 3 of module M00972.

GABA biosynthesis, eukaryotes, putrescine => GABA (module M00135, partly present)
1. Putrescine => N-Acetylputrescine. Reaction R01156. No gene is listed for this step.
2. N-Acetylputrescine => N4-Acetylaminobutanal. N-Acetylputrescine + H2O + Oxygen <=> N4-Acetylaminobutanal + Ammonia + Hydrogen peroxide (R04025, EC 1.4.3.4). Catalysed by monoamine oxidase: MMASJCM_4883.
3. N4-Acetylaminobutanal => 4-Acetamidobutanoate. N4-Acetylaminobutanal + NAD+ + H2O <=> 4-Acetamidobutanoate + NADH + H+ (R05050, EC 1.2.1.3). Catalysed by aldehyde dehydrogenase (NAD+): MMASJCM_1031, MMASJCM_1245, MMASJCM_4541, MMASJCM_4661.
4. 4-Acetamidobutanoate => 4-Aminobutanoate. Reaction R01987. No gene is listed for this step.

Further reactions
* L-Arginine => Agmatine. L-Arginine <=> Agmatine + CO2 (R00566, EC 4.1.1.19). Catalysed by arginine decarboxylase: MMASJCM_2471.
* gamma-L-Glutamylputrescine => gamma-Glutamyl-gamma-aminobutyraldehyde. gamma-L-Glutamylputrescine + H2O + Oxygen <=> gamma-Glutamyl-gamma-aminobutyraldehyde + Ammonia + Hydrogen peroxide (R07415, EC 1.4.3.-). Catalysed by gamma-glutamylputrescine oxidase: MMASJCM_2232.
* L-Glutamate 5-semialdehyde => L-Glutamate. L-Glutamate 5-semialdehyde + NADP+ + H2O <=> L-Glutamate + NADPH + H+ (R13148, EC 1.2.1.88). Catalysed by 1-pyrroline-5-carboxylate dehydrogenase: MMASJCM_1358.
* L-Arginine => L-Ornithine. L-Arginine + 2 H2O <=> L-Ornithine + CO2 + 2 Ammonia (R13308, EC 3.5.3.27). Catalysed by arginine dihydrolase: MMASJCM_3856.
* 4-Guanidinobutanamide => 4-Guanidinobutanoate. 4-Guanidinobutanamide + H2O <=> 4-Guanidinobutanoate + Ammonia (R03180, EC 3.5.1.4). Catalysed by amidase: MMASJCM_0714, MMASJCM_2132, MMASJCM_4698.
* Agmatine => N-Carbamoylputrescine. Agmatine + H2O <=> N-Carbamoylputrescine + Ammonia (R01416, EC 3.5.3.12). Catalysed by agmatine deiminase: MMASJCM_0577, MMASJCM_2484.
* N-Carbamoylputrescine => Putrescine. N-Carbamoylputrescine + H2O <=> Putrescine + CO2 + Ammonia (R01152, EC 3.5.1.53). Catalysed by N-carbamoylputrescine amidase: MMASJCM_2485.
* Putrescine => 4-Aminobutyraldehyde. Putrescine + Oxygen + H2O <=> 4-Aminobutyraldehyde + Ammonia + Hydrogen peroxide (R01151, EC 1.4.3.10). Catalysed by putrescine oxidase: MMASJCM_4423.
* 4-Aminobutyraldehyde => 4-Aminobutanoate. 4-Aminobutyraldehyde + NADP+ + H2O <=> 4-Aminobutanoate + NADPH + H+ (R01986, EC 1.2.1.3). Catalysed by aldehyde dehydrogenase (NAD+): MMASJCM_1031, MMASJCM_1245, MMASJCM_4541, MMASJCM_4661.
* 4-Aminobutyraldehyde => 4-Aminobutanoate. 4-Aminobutyraldehyde + NAD+ + H2O <=> 4-Aminobutanoate + NADH + H+ (R02549, EC 1.2.1.3). Catalysed by aldehyde dehydrogenase (NAD+): MMASJCM_1031, MMASJCM_1245, MMASJCM_4541, MMASJCM_4661.
* Putrescine => 4-Aminobutyraldehyde. Putrescine + 2-Oxoglutarate <=> 4-Aminobutyraldehyde + L-Glutamate (R01155, EC 2.6.1.82). Catalysed by putrescine aminotransferase: MMASJCM_2228.
* L-Glutamate 5-semialdehyde => L-Glutamate. L-Glutamate 5-semialdehyde + NAD+ + H2O <=> L-Glutamate + NADH + H+ (R00245, EC 1.2.1.88). Catalysed by 1-pyrroline-5-carboxylate dehydrogenase: MMASJCM_1358.
* (S)-1-Pyrroline-5-carboxylate => L-Glutamate. (S)-1-Pyrroline-5-carboxylate + NAD+ + 2 H2O <=> L-Glutamate + NADH + H+ (R00707, EC 1.2.1.88). Catalysed by 1-pyrroline-5-carboxylate dehydrogenase: MMASJCM_1358.
* L-1-Pyrroline-3-hydroxy-5-carboxylate => Hydroxyproline. Hydroxyproline + NAD+ <=> L-1-Pyrroline-3-hydroxy-5-carboxylate + NADH + H+ (R03291, EC 1.5.1.2). Catalysed by pyrroline-5-carboxylate reductase: MMASJCM_4088.
* L-1-Pyrroline-3-hydroxy-5-carboxylate => Hydroxyproline. Hydroxyproline + NADP+ <=> L-1-Pyrroline-3-hydroxy-5-carboxylate + NADPH + H+ (R03293, EC 1.5.1.2). Catalysed by pyrroline-5-carboxylate reductase: MMASJCM_4088.
* L-4-Hydroxyglutamate semialdehyde => L-erythro-4-Hydroxyglutamate. L-erythro-4-Hydroxyglutamate + NADH + H+ <=> L-4-Hydroxyglutamate semialdehyde + NAD+ + H2O (R05051, EC 1.2.1.88). Catalysed by 1-pyrroline-5-carboxylate dehydrogenase: MMASJCM_1358.
* L-1-Pyrroline-3-hydroxy-5-carboxylate => L-erythro-4-Hydroxyglutamate. L-1-Pyrroline-3-hydroxy-5-carboxylate + NAD+ + 2 H2O <=> L-erythro-4-Hydroxyglutamate + NADH + H+ (R04444, EC 1.2.1.88). Catalysed by 1-pyrroline-5-carboxylate dehydrogenase: MMASJCM_1358.
* L-1-Pyrroline-3-hydroxy-5-carboxylate => L-erythro-4-Hydroxyglutamate. L-1-Pyrroline-3-hydroxy-5-carboxylate + NADP+ + 2 H2O <=> L-erythro-4-Hydroxyglutamate + NADPH + H+ (R04445, EC 1.2.1.88). Catalysed by 1-pyrroline-5-carboxylate dehydrogenase: MMASJCM_1358.

Other genes on the map
* MMASJCM_1697: Asp-tRNAAsn Glu-tRNAGln amidotransferase

Modules complete in this genome
* Proline biosynthesis, glutamate => proline (M00015)
* Proline degradation, proline => glutamate (M00970)
* Proline metabolism (M00972)
